Gluconeogenesis in Jiangella ureilytica

Class: Carbohydrate biosynthesis. Proteins placed by automatic annotation (unreviewed entries).

Member: phosphoenolpyruvate carboxykinase (GTP) (EC 4.1.1.32). Genes: pckG (E1212_03330, A0A4R4RVK3)
  oxaloacetate + GTP = phosphoenolpyruvate + GDP + CO2 [RHEA:10388]
Member: triose-phosphate isomerase (EC 5.3.1.1). Genes: tpiA (E1212_18665, A0A4R4RLG1)
  D-glyceraldehyde 3-phosphate = dihydroxyacetone phosphate [RHEA:18585]
